Glyoxylate and dicarboxylate metabolism - Candidatus Kuenenia stuttgartensis
KEGG pathway kst00630
Organism: Candidatus Kuenenia stuttgartensis (Prokaryotes > Bacteria > Planctomycetota > Kuenenia)
The steps and any description are KEGG's general ones. This genome's genes are matched to them by orthology.
Only part of this genome's gene assignments is listed here.
Class: Metabolism > Carbohydrate metabolism

Reactions
2-Phosphoglycolate => Glycolate. 2-Phosphoglycolate + H2O <=> Glycolate + Orthophosphate (R01334, EC 3.1.3.18). Catalysed by phosphoglycolate phosphatase: pgp (KSMBR1_2410).
Glycolate + Oxygen <=> Glyoxylate + Hydrogen peroxide (R00475, EC 1.1.3.15). Catalysed by glycolate dehydrogenase FAD-linked subunit: glcD (KSMBR1_2379); glycolate dehydrogenase iron-sulfur subunit: KSMBR1_3007.
Hydrogen peroxide => Oxygen. 2 Hydrogen peroxide <=> Oxygen + 2 H2O (R00009, EC 1.11.1.6). Catalysed by catalase: kat (KSMBR1_1241).
Glycine => L-Serine. 5,10-Methylenetetrahydrofolate + Glycine + H2O <=> Tetrahydrofolate + L-Serine (R00945, EC 2.1.2.1). Catalysed by glycine hydroxymethyltransferase: glyA (KSMBR1_1452).
Glycine => Ammonia. Glycine + Tetrahydrofolate + NAD+ <=> 5,10-Methylenetetrahydrofolate + Ammonia + CO2 + NADH + H+ (R01221, EC 1.4.1.27). Catalysed by glycine cleavage system P protein (glycine dehydrogenase) subunit 1: KSMBR1_0654; glycine cleavage system P protein (glycine dehydrogenase) subunit 2: KSMBR1_1161; dihydrolipoyl dehydrogenase: pdhD (KSMBR1_3479); glycine cleavage system T protein (aminomethyltransferase): gcvT (KSMBR1_1428); glycine cleavage system H protein: gcvH_1 (KSMBR1_1427), gcvH_2 (KSMBR1_3011).
Citrate <=> cis-Aconitate. Citrate <=> cis-Aconitate + H2O (R01325, EC 4.2.1.3). Catalysed by aconitate hydratase: acnA (KSMBR1_2725).
cis-Aconitate <=> Isocitrate. Isocitrate <=> cis-Aconitate + H2O (R01900, EC 4.2.1.3). Catalysed by aconitate hydratase: acnA.
(S)-Malate <=> Oxaloacetate. (S)-Malate + NAD+ <=> Oxaloacetate + NADH + H+ (R00342, EC 1.1.1.37). Catalysed by malate dehydrogenase: mdh (KSMBR1_3373).
Glycolate => Glyoxylate. Glycolate + Acceptor <=> Glyoxylate + Reduced acceptor (R00476, EC 1.1.99.14). Catalysed by glycolate dehydrogenase FAD-linked subunit: glcD; glycolate dehydrogenase iron-sulfur subunit: KSMBR1_3007.
L-Glutamate => L-Glutamine. ATP + L-Glutamate + Ammonia <=> ADP + Orthophosphate + L-Glutamine (R00253, EC 6.3.1.2). Catalysed by glutamine synthetase: glnA_1 (KSMBR1_0034), glnA_2 (KSMBR1_0678).
D-Glycerate => 2-Phospho-D-glycerate. D-Glycerate + ATP <=> 2-Phospho-D-glycerate + ADP (R08572, EC 2.7.1.165). Catalysed by glycerate 2-kinase: KSMBR1_1258.
Acetate => Acetyl-CoA. ATP + Acetate + CoA <=> AMP + Diphosphate + Acetyl-CoA (R00235, EC 6.2.1.1). Catalysed by acetyl-CoA synthetase: acsA_1 (KSMBR1_2887).
N-Formylderivatives => Formate. L-Formylkynurenine + H2O <=> Formate + L-Kynurenine (R01959, EC 3.5.1.9). Catalysed by arylformamidase: KSMBR1_3387.

Modules complete in this genome
Glycine cleavage system (M00621)
